Tyrosine metabolism in Lodderomyces elongisporus (strain ATCC 11503 / CBS 2605 / JCM 1781 / NBRC 1676 / NRRL YB-4239)
Subsystem of Path2Models BMID000000140951, a genome-scale metabolic model of Lodderomyces elongisporus (strain ATCC 11503 / CBS 2605 / JCM 1781 / NBRC 1676 / NRRL YB-4239). It holds 25 reactions and 16 genes.
The model assigns no subsystems; reactions are grouped by the KEGG pathway of their KEGG reaction, so a group may be only a fragment of its pathway. Arrows are two-way because the pipeline did not curate directions.

reaction | equation | compartment | EC | gene rule | PMID
L-tyrosine:2-oxoglutarate aminotransferase | 2-oxoglutarate + L-tyrosine zwitterion <-> 3-(4-hydroxyphenyl)pyruvate + L-glutamate | intracellular | 2.6.1.1, 2.6.1.5, 2.6.1.57, 2.6.1.9 | LELG_01198 or LELG_00624 or LELG_03070 or LELG_04294 or LELG_05645 | -
L-tyrosine:pyruvate aminotransferase | pyruvate + L-tyrosine zwitterion <-> 3-(4-hydroxyphenyl)pyruvate + L-alanine zwitterion | intracellular | 2.6.1.58 | LELG_05645 or LELG_00624 or LELG_01198 or LELG_03070 or LELG_04294 | -
L-Tyrosine:oxygen oxidoreductase (deaminating) | H(+) + H2O + dioxygen + L-tyrosine zwitterion <-> H(+) + NH4(+) + 3-(4-hydroxyphenyl)pyruvate + hydrogen peroxide | intracellular | 1.4.3.2 | LELG_00624 or LELG_01198 or LELG_03070 or LELG_04294 or LELG_05645 | -
Tyramine:oxygen oxidoreductase(deaminating)(flavin-containing) | H2O + dioxygen + tyramine <-> NH4(+) + hydrogen peroxide + (4-hydroxyphenyl)acetaldehyde | intracellular | 1.4.3.21, 1.4.3.22, 1.4.3.4, 1.4.3.6, 1.4.9.2 | LELG_01290 or LELG_01912 | -
4-Hydroxyphenylacetaldehyde:NAD+ oxidoreductase | H2O + (4-hydroxyphenyl)acetaldehyde + NAD(+) <-> 2 H(+) + NADH(2-) + 4-hydroxyphenylacetate | intracellular | 1.2.1.29, 1.2.1.5, 1.2.1.53 | LELG_03249 | -
4-Hydroxyphenylacetaldehyde:NADP+ oxidoreductase | H2O + (4-hydroxyphenyl)acetaldehyde + NADP(+) <-> H(+) + H(+) + 4-hydroxyphenylacetate + NADPH | intracellular | 1.2.1.5 | LELG_03249 | -
Succinate-semialdehyde:NAD+ oxidoreductase | 2 H(+) + NADH(2-) + succinate(2-) <-> 4-oxobutanoate + H2O + NAD(+) | intracellular | 1.2.1.16, 1.2.1.24 | LELG_02632 | -
3-Methoxy-4-hydroxyphenylglycolaldehyde:NAD+ oxidoreductase | 2 H(+) + NADH(2-) + vanillylmandelate <-> 3-methoxy-4-hydroxyphenylglycolaldehyde + H2O + NAD(+) | intracellular | 1.2.1.3, 1.2.1.5 | LELG_03249 | -
3-Methoxy-4-hydroxyphenylglycolaldehyde:NADP+ oxidoreductase | H(+) + H(+) + vanillylmandelate + NADPH <-> 3-methoxy-4-hydroxyphenylglycolaldehyde + H2O + NADP(+) | intracellular | 1.2.1.5 | LELG_03249 | -
Succinate-semialdehyde:NADP+ oxidoreductase | 2 H(+) + succinate(2-) + NADPH <-> 4-oxobutanoate + H2O + NADP(+) | intracellular | 1.2.1.16, 1.2.1.79 | LELG_02632 | -
3,4-Dihydroxymandelaldehyde:NADP+ oxidoreductase | H(+) + H(+) + 3,4-dihydroxymandelate + NADPH <-> 3,4-dihydroxymandelaldehyde + H2O + NADP(+) | intracellular | 1.2.1.5 | LELG_03249 | -
3,4-Dihydroxymandelaldehyde:NAD+ oxidoreductase | H(+) + H(+) + NADH(2-) + 3,4-dihydroxymandelate <-> 3,4-dihydroxymandelaldehyde + H2O + NAD(+) | intracellular | 1.2.1.3, 1.2.1.5 | LELG_03249 | -
3,4-dihydroxyphenylethyleneglycol:NAD+ oxidoreductase | 3,4-dihydroxyphenylethyleneglycol + NAD(+) <-> H(+) + NADH(2-) + 3,4-dihydroxymandelaldehyde | intracellular | 1.1.1.1 | LELG_00122 or LELG_00373 or LELG_01971 or LELG_04006 or LELG_05277 | -
3,4-Dihydroxyphenylacetaldehyde:NAD+ oxidoreductase | 2 H(+) + NADH(2-) + (3,4-dihydroxyphenyl)acetate <-> 3,4-dihydroxyphenylacetaldehyde + H2O + NAD(+) | intracellular | 1.2.1.29, 1.2.1.3, 1.2.1.5 | LELG_03249 | -
3,4-Dihydroxyphenylacetaldehyde:NADP+ oxidoreductase | H(+) + H(+) + NADPH + (3,4-dihydroxyphenyl)acetate <-> 3,4-dihydroxyphenylacetaldehyde + H2O + NADP(+) | intracellular | 1.2.1.5 | LELG_03249 | -
4-(2-Aminoethyl)-1,2-benzenediol:oxygen oxidoreductase(deaminating)(flavin-containing) | H2O + dopamine + dioxygen <-> 3,4-dihydroxyphenylacetaldehyde + NH4(+) + hydrogen peroxide | intracellular | 1.4.3.21, 1.4.3.4, 1.4.3.6, 1.4.9.2 | LELG_01290 or LELG_01912 | -
3-Methoxy-4-hydroxyphenylacetaldehyde:NADP+ oxidoreductase | H2O + (4-hydroxy-3-methoxyphenyl)acetaldehyde + NADP(+) <-> H(+) + H(+) + homovanillate + NADPH | intracellular | 1.2.1.5 | LELG_03249 | -
S-Adenosyl-L-methionine:catechol O-methyltransferase | H(+) + S-adenosyl-L-homocysteine + homovanillate <-> S-adenosyl-L-methionine + (3,4-dihydroxyphenyl)acetate | intracellular | 2.1.1.6 | LELG_05152 | -
S-Adenosyl-L-methionine:catechol O-methyltransferase | 2 H(+) + S-adenosyl-L-homocysteine + L-Normetanephrine <-> H(+) + S-adenosyl-L-methionine + noradrenaline | intracellular | 2.1.1.6 | LELG_05152 | -
S-Adenosyl-L-methionine:catechol O-methyltransferase | 2 H(+) + S-adenosyl-L-homocysteine + Metanephrine <-> H(+) + S-adenosyl-L-methionine + R-adrenaline | intracellular | 2.1.1.6 | LELG_05152 | -
S-Adenosyl-L-methionine:catechol O-methyltransferase | 2 H(+) + S-adenosyl-L-homocysteine + vanillylmandelate <-> H(+) + S-adenosyl-L-methionine + 3,4-dihydroxymandelate | intracellular | 2.1.1.6 | LELG_05152 | -
S-Adenosyl-L-methionine:catechol O-methyltransferase | H(+) + S-adenosyl-L-homocysteine + 3-methoxy-4-hydroxyphenylglycol <-> S-adenosyl-L-methionine + 3,4-dihydroxyphenylethyleneglycol | intracellular | 2.1.1.6 | LELG_05152 | -
S-Adenosyl-L-methionine:catechol O-methyltransferase | H(+) + S-adenosyl-L-homocysteine + 3-methoxytyramine <-> S-adenosyl-L-methionine + dopamine | intracellular | 2.1.1.6 | LELG_05152 | -
R03943 | H(+) + S-adenosyl-L-homocysteine + Hordenine <-> S-adenosyl-L-methionine + N-methyltyraminium | intracellular | 2.1.1.- | LELG_03736 | -
3-Methoxy-4-hydroxyphenylacetaldehyde:NAD+ oxidoreductase | H2O + (4-hydroxy-3-methoxyphenyl)acetaldehyde + NAD(+) <-> H(+) + H(+) + NADH(2-) + homovanillate | intracellular | 1.2.1.5 | LELG_03249 | -

Genes: LELG_01198, LELG_00624, LELG_03070, LELG_04294, LELG_05645, LELG_02632, LELG_03249, LELG_05152, LELG_00122, LELG_00373, LELG_01971, LELG_04006, LELG_05277, LELG_01290, LELG_01912, LELG_03736